MapMan bin: Cellular respiration > glycolysis
Species: Ceratophyllum demersum
Database: MapMan bin assignment (PLAZA 5.0)
Identifier: 2.1
Parent bin: Cellular respiration
Child terms with annotated genes: Cellular respiration > glycolysis > cytosolic glycolysis (28); Cellular respiration > glycolysis > methylglyoxal degradation (9)

Cellular respiration > glycolysis > cytosolic glycolysis (28):
- CDE07G1442
- CDE12G0021
- CDE01G0652
- CDE02G0198
- CDE04G1306
- CDE06G0262
- CDE04G3121
- CDE09G1209
- CDE05G1019
- CDE05G0435
- CDE07G1416
- CDE07G0635
- CDE11G0968
- CDE04G1719
- CDE02G2055
- CDE12G0705
- CDE10G0658
- CDE05G0891
- CDE04G0741
- CDE01G0166
- CDE02G2070
- CDE05G1572
- CDE11G0977
- CDE05G0647
- CDE07G0059
- CDE08G0056
- CDE04G0366
- CDE05G2889

Cellular respiration > glycolysis > methylglyoxal degradation (9):
- CDE04G0806
- CDE04G1699
- CDE05G1502
- CDE05G3153
- CDE05G3288
- CDE05G3525
- CDE06G2782
- CDE07G2068
- CDE08G1381
